Galactose metabolism in Abrus precatorius

Class: Carbohydrate metabolism. Proteins placed by automatic annotation (unreviewed entries).

Member: UDP-glucose 4-epimerase (EC 5.1.3.2). Genes: LOC113847206 (A0A8B8JKL0), LOC113854182 (A0A8B8KCF4), LOC113854930 (A0A8B8KGJ7), LOC113868581 (A0A8B8LYS7)
  UDP-alpha-D-glucose = UDP-alpha-D-galactose [RHEA:22168]
Other members. Genes: LOC113853266 (A0A8B8K7B0)
